L-histidine biosynthesis in Pythium oligandrum

Class: Amino-acid biosynthesis. Proteins placed by automatic annotation (unreviewed entries).

Sub-pathway: L-histidine from 5-phospho-alpha-D-ribose 1-diphosphate
Step 1 of 9: ATP phosphoribosyltransferase (EC 2.4.2.17). Genes: Poli38472_001583 (A0A8K1CT46)
  1-(5-phospho-beta-D-ribosyl)-ATP + diphosphate = 5-phospho-alpha-D-ribose 1-diphosphate + ATP [RHEA:18473]
Step 3 of 9: phosphoribosyl-AMP cyclohydrolase (EC 3.5.4.19); phosphoribosyl-ATP diphosphatase (EC 3.6.1.31). Genes: Poli38472_001993 (A0A8K1CVT4)
  1-(5-phospho-beta-D-ribosyl)-5'-AMP + H2O = 1-(5-phospho-beta-D-ribosyl)-5-[(5-phospho-beta-D-ribosylamino)methylideneamino]imidazole-4-carboxamide [RHEA:20049]
  1-(5-phospho-beta-D-ribosyl)-ATP + H2O = 1-(5-phospho-beta-D-ribosyl)-5'-AMP + diphosphate + H(+) [RHEA:22828]
Step 5 of 9: imidazole glycerol-phosphate synthase (EC 4.3.2.10); glutaminase (EC 3.5.1.2). Genes: Poli38472_012903 (A0A8K1CIM2)
  5-[(5-phospho-1-deoxy-D-ribulos-1-ylimino)methylamino]-1-(5-phospho-beta-D-ribosyl)imidazole-4-carboxamide + L-glutamine = D-erythro-1-(imidazol-4-yl)glycerol 3-phosphate + 5-amino-1-(5-phospho-beta-D-ribosyl)imidazole-4-carboxamide + L-glutamate + H(+) [RHEA:24793]
  L-glutamine + H2O = L-glutamate + NH4(+) [RHEA:15889]
Step 6 of 9: imidazoleglycerol-phosphate dehydratase (EC 4.2.1.19). Genes: Poli38472_009295 (A0A8K1FNZ6)
  D-erythro-1-(imidazol-4-yl)glycerol 3-phosphate = 3-(imidazol-4-yl)-2-oxopropyl phosphate + H2O [RHEA:11040]

Not placed at a step:
Other members. Genes: Poli38472_001329 (A0A8K1CVT8)
